Malonyl-CoA biosynthesis in Oenococcus kitaharae DSM 17330

Class: Lipid metabolism. Proteins placed by automatic annotation (unreviewed entries).

Sub-pathway: malonyl-CoA from acetyl-CoA
Step 1 of 1: acetyl-CoA carboxytransferase (EC 2.1.3.15). Genes: OKIT_0138 (G9WEU2), accD (OKIT_0139, G9WEU3)
  N(6)-carboxybiotinyl-L-lysyl-[protein] + acetyl-CoA = N(6)-biotinyl-L-lysyl-[protein] + malonyl-CoA [RHEA:54728]
